MapMan bin: cell > cycle;signalling > MAP kinases;minor CHO metabolism > callose;protein > postranslational modification
Species: Chlamydomonas reinhardtii
Database: MapMan bin assignment (MapMan 3, JGI v5.5)
Parent bin: cell > cycle;signalling > MAP kinases;minor CHO metabolism > callose;protein
Child terms with annotated genes: cell > cycle;signalling > MAP kinases;minor CHO metabolism > callose;protein > postranslational modification > kinase;protein (2); cell > cycle;signalling > MAP kinases;minor CHO metabolism > callose;protein > postranslational modification > kinase (1)

cell > cycle;signalling > MAP kinases;minor CHO metabolism > callose;protein > postranslational modification > kinase;protein (2):
CHLRE_02g095300v5, CHLRE_10g432150v5

cell > cycle;signalling > MAP kinases;minor CHO metabolism > callose;protein > postranslational modification > kinase (1):
- CHLRE_10g432250v5 (uncharacterized protein)
